Asparagine Biosynthesis (SMP0394113)

Organism: Barnesiella intestinihominis YIT 11860
Category: Metabolite Pathway / Metabolic
Propagated by homology from SMP0000833

Summary:
Asparagine is an amino acid used in protein synthesis, specifically the biosynthesis of glycoproteins. In E.coli, L-asparagine can be synthesized from L-aspartic acid by either utilizing asparagine synthetase B with L-glutamine or ammonia. Both reactions are driven by ATP however the reaction with ammonia utilizes both asparagine synthetase B and aspartate-ammonia ligase.

Genes in the diagram:
HMPREF9448_02484, HMPREF9448_00918, HMPREF9448_00821